L-methionine biosynthesis via de novo pathway in Acanthaster planci

Class: Amino-acid biosynthesis. Proteins placed by automatic annotation (unreviewed entries).

Sub-pathway: L-methionine from L-homocysteine (MetH route)
Step 1 of 1: methionine synthase (EC 2.1.1.13). Genes: LOC110979637 (A0A8B7YDJ1)
  (6S)-5-methyl-5,6,7,8-tetrahydrofolate + L-homocysteine = (6S)-5,6,7,8-tetrahydrofolate + L-methionine [RHEA:11172]

Not placed at a step:
Other members. Genes: LOC110974267 (A0A8B7XMU7), LOC110984652 (A0A8B7Z518), LOC110984669 (A0A8B7Z544), LOC110984668 (A0A8B7Z547), LOC110984679 (A0A8B7Z568), LOC110984637 (A0A8B7Z6W2), LOC110984631 (A0A8B7Z7B5), LOC110984655 (A0A8B7ZBY9), LOC110987105 (A0A8B7ZHW2), LOC110986934 (A0A8B7ZNL3), LOC110987976 (A0A8B7ZP79), LOC110987963 (A0A8B7ZPK5), LOC110988857 (A0A8B7ZTR4), LOC110990180 (A0A8B8A490)
